MapMan bin: Cell cycle organisation > organelle division > plastid division > FtsZ ring placement > MinD-interacting factor (MCD1)
Species: Lolium perenne
Database: MapMan bin assignment (PLAZA 5.0)
Identifier: 13.6.1.2.2
Parent bin: Cell cycle organisation > organelle division > plastid division > FtsZ ring placement

Genes assigned to this bin (1):
- V3.Lp_chr2_0G19920
